A KEGG organism pathway
Organism: Corallococcus exiguus (Prokaryotes > Bacteria > Myxococcota > Corallococcus)
Projected from a reference pathway through KEGG orthologs, so not all of it need apply to this organism.

[Reactions]
L-4-Hydroxyphenylglycine + L-Arginine + L-Serine => Nocardicin G. 5 ATP + 3 L-4-Hydroxyphenylglycine + L-Arginine + L-Serine + H2O <=> 5 AMP + 5 Diphosphate + Nocardicin G + L-4-Hydroxyphenylglycyl-L-arginine (R10880). Catalysed by MbtH protein: ACN6A2_33815.
L-Aspartate => 4-Phospho-L-aspartate. ATP + L-Aspartate <=> ADP + 4-Phospho-L-aspartate (R00480, EC 2.7.2.4). Catalysed by aspartate kinase: ACN6A2_04205, ACN6A2_40815; bifunctional aspartokinase / homoserine dehydrogenase 1: thrA (ACN6A2_17480), ACN6A2_26000.
Sulfate => Adenylyl sulfate. ATP + Sulfate <=> Diphosphate + Adenylyl sulfate (R00529, EC 2.7.7.4). Catalysed by sulfate adenylyltransferase subunit 1: ACN6A2_40670; sulfate adenylyltransferase subunit 2: cysD (ACN6A2_40675).
Pyruvate + L-Aspartate 4-semialdehyde => (2S,4S)-4-Hydroxy-2,3,4,5-tetrahydrodipicolinate. L-Aspartate 4-semialdehyde + Pyruvate <=> (2S,4S)-4-Hydroxy-2,3,4,5-tetrahydrodipicolinate + H2O (R10147, EC 4.3.3.7). Catalysed by 4-hydroxy-tetrahydrodipicolinate synthase: dapA (ACN6A2_25725).
(2S,4S)-4-Hydroxy-2,3,4,5-tetrahydrodipicolinate => 2,3,4,5-Tetrahydrodipicolinate. 2,3,4,5-Tetrahydrodipicolinate + NAD+ + H2O <=> (2S,4S)-4-Hydroxy-2,3,4,5-tetrahydrodipicolinate + NADH + H+ (R04198, EC 1.17.1.8). Catalysed by 4-hydroxy-tetrahydrodipicolinate reductase: dapB (ACN6A2_25730).
(2S,4S)-4-Hydroxy-2,3,4,5-tetrahydrodipicolinate => 2,3,4,5-Tetrahydrodipicolinate. 2,3,4,5-Tetrahydrodipicolinate + NADP+ + H2O <=> (2S,4S)-4-Hydroxy-2,3,4,5-tetrahydrodipicolinate + NADPH + H+ (R04199, EC 1.17.1.8). Catalysed by 4-hydroxy-tetrahydrodipicolinate reductase: dapB.
L-Tyrosine + 4-Hydroxyphenylglyoxylate => L-4-Hydroxyphenylglycine + 3-(4-Hydroxyphenyl)pyruvate. 4-Hydroxyphenylglyoxylate + L-Tyrosine <=> L-4-Hydroxyphenylglycine + 3-(4-Hydroxyphenyl)pyruvate (R06626, EC 2.6.1.103). Catalysed by (S)-3,5-dihydroxyphenylglycine transaminase: ACN6A2_07705.

[Other genes on the map]
ACN6A2_30880: aspartate-semialdehyde dehydrogenase [K00133; EC 1.2.1.11]
asd (ACN6A2_33515): (GenBank) aspartate-semialdehyde dehydrogenase [K00133; EC 1.2.1.11]

The pathway described above: Monobactam biosynthesis - Corallococcus exiguus
KEGG pathway cexi00261
Class: Metabolism > Biosynthesis of other secondary metabolites
